Organism: Mus musculus (translated from human by orthology)
Modification: phosphorylation
Evidence: text mining, prediction, high-throughput screens or automatic expansion of pathway diagrams; not curated as such by hand; the effect may be indirect

Proteins and sites reported downstream:
Stat3: Tyr704 [REACH; PMID 24018885]; Tyr705 [REACH; PMID 24018885]; Ser727 [REACH; PMID 24018885]

Upstream protein: Alg1
Protein name: Chitobiosyldiphosphodolichol beta-mannosyltransferase